# Nitrogen metabolism - Roseomonas sp. FDAARGOS_362
KEGG pathway ros00910
Organism: Roseomonas sp. FDAARGOS_362 (Prokaryotes > Bacteria > Alphaproteobacteria > Roseomonas)
Derived from the reference map by orthology, which does not show that the pathway is active here.
Class: Metabolism > Energy metabolism

[Assimilatory nitrate reduction, nitrate => ammonia (module M00531, complete in this genome)]
1. Nitrate <=> Nitrite. Nitrite + Acceptor + H2O <=> Nitrate + Reduced acceptor (R00798, EC 1.7.99.-). Catalysed by assimilatory nitrate reductase catalytic subunit: CTJ15_12710.
2. Nitrite => Ammonia. Ammonia + 2 H2O + 6 Oxidized ferredoxin <=> Nitrite + 6 Reduced ferredoxin + 6 H+ (R00790, EC 1.7.7.1). Catalysed by ferredoxin-nitrite reductase: nirA (CTJ15_12700).

[Further reactions]
Ammonia => L-Glutamine. ATP + L-Glutamate + Ammonia <=> ADP + Orthophosphate + L-Glutamine (R00253, EC 6.3.1.2). Catalysed by glutamine synthetase: glnA (CTJ15_10670).
L-Glutamate <=> Ammonia. L-Glutamate + NAD+ + H2O <=> 2-Oxoglutarate + Ammonia + NADH + H+ (R00243, EC 1.4.1.2). Catalysed by glutamate dehydrogenase: CTJ15_20760.
L-Glutamate <=> Ammonia. L-Glutamate + NADP+ + H2O <=> 2-Oxoglutarate + Ammonia + NADPH + H+ (R00248, EC 1.4.1.13). Catalysed by glutamate synthase (NADPH) large chain: CTJ15_10225; glutamate synthase (NADPH) small chain: CTJ15_10230.
L-Glutamine => L-Glutamate. 2 L-Glutamate + NADP+ <=> L-Glutamine + 2-Oxoglutarate + NADPH + H+ (R00114, EC 1.4.1.13). Catalysed by glutamate synthase (NADPH) large chain: CTJ15_10225; glutamate synthase (NADPH) small chain: CTJ15_10230.
CO2 => HCO3-. HCO3- + H+ <=> CO2 + H2O (R10092, EC 4.2.1.1). Catalysed by carbonic anhydrase: CTJ15_22135, CTJ15_12015.
HCO3- + Cyanate => Carbamate. Cyanate + H+ + HCO3- <=> CO2 + Carbamate (R03546, EC 4.2.1.104). Catalysed by cyanate lyase: cynS (CTJ15_15895).
2-Nitropropane => Nitrite. Ethylnitronate + Oxygen + Reduced FMN <=> Acetaldehyde + Nitrite + FMN + H2O (R00025, EC 1.13.12.16). Catalysed by nitronate monooxygenase: CTJ15_13085, CTJ15_01235.

[Other genes on the map]
CTJ15_12680: bicarbonate-binding protein [K15576]
ntrB (CTJ15_12685): nitrate ABC transporter, permease protein [K15577]
CTJ15_12690: nitrate ABC transporter ATP-binding protein [K15578; EC 7.3.2.4]

[Modules complete in this genome]
Assimilatory nitrate reduction, nitrate => ammonia (M00531)
